Gravitropism under normal or artificial gravity environments

Organism: Oryza sativa aus subgroup
Source: Plant Reactome R-OKA-9826798; GO: gravitropism (GO:0009630)

Inferred computationally, by protein orthology, from the curated rice pathway; names of forms and residue numbers follow that pathway's proteins.

Part of: Responses to stimuli: abiotic stimuli and stresses
Sub-pathways:
- Regulation of seed germination and coleoptile growth under submergence and normal gravity environment
- Root gravitropism
- Shoot gravitropism: development, growth, and architecture of shoot in response to gravity

Participating genes (sub-pathways included) (13): Os01t0633100-01, Os01t0658400-01, Os01t0819400-00, Os02t0221900-01, Os02t0221900-02, Os02t0743400-01, Os03t0219200-01, Os06t0143000-01, Os08t0428400-02, Os08t0529000-01, Os09t0298200-01, Os09t0298200-02, Os09t0522100-00
Oryza sativa Japonica Group genes: RBOHE, RBOHF